A KEGG organism pathway
Organism: Gottschalkiaceae bacterium SANA (Prokaryotes > Bacteria > other Bacillota > unclassified Gottschalkiaceae)
Derived from the reference map by orthology, which does not show that the pathway is active here.
Only part of this genome's gene assignments is listed here.

Genes
  pnp (SANA_17240): polyribonucleotide nucleotidyltransferase [K00962; EC 2.7.7.8]
  dnaB (SANA_06200): replicative DNA helicase [K02314; EC 5.6.2.3]
  polA (SANA_12340): DNA polymerase I [K02335; EC 2.7.7.7]
  dnaN (SANA_00020): DNA polymerase III subunit beta [K02338; EC 2.7.7.7]
  holA (SANA_12910): DNA polymerase III subunit delta [K02340; EC 2.7.7.7]
  SANA_08530: 3'-5' exonuclease [K02342; EC 2.7.7.7]
  dnaX (SANA_31740): DNA polymerase III subunit gamma/tau [K02343; EC 2.7.7.7]
  ruvB (SANA_18770): holliday junction DNA helicase RuvB [K03551; EC 5.6.2.4]
  recA (SANA_17300): recombination protein RecA [K03553]
  recO (SANA_13090): DNA repair protein RecO (recombination protein O) [K03584]
  recF (SANA_00120): DNA replication and repair protein RecF [K03629]
  recN (SANA_17600): DNA repair protein RecN (Recombination protein N) [K03631]
  recG (SANA_16770): ATP-dependent DNA helicase RecG [K03655; EC 5.6.2.4]
  SANA_09880: AAA family ATPase [K03657; EC 5.6.2.4]
  recU (SANA_09260): recombination protein U [K03700]
  addA (SANA_18540): ATP-dependent helicase/nuclease subunit A [K16898; EC 5.6.2.4, 3.1.-.-]
  addB (SANA_18550): ATP-dependent helicase/nuclease subunit B [K16899; EC 5.6.2.4, 3.1.-.-]

The pathway described above: Homologous recombination - Gottschalkiaceae bacterium SANA
KEGG pathway gbx03440
Class: Genetic Information Processing > Replication and repair
